Phenylacetate degradation in Deinococcus radiodurans R1 = ATCC 13939 = DSM 20539

Class: Aromatic compound metabolism. Proteins placed by automatic annotation (unreviewed entries).

Member: phenylacetate--CoA ligase (EC 6.2.1.30). Genes: DR_A0256 (Q9RYQ3)
  2-phenylacetate + ATP + CoA = phenylacetyl-CoA + AMP + diphosphate [RHEA:20956]
